Vitamins and Cofactor Biosynthesis in Microbacterium ginsengisoli DSM 18659
Subsystem of EMBL GEMs Microbacterium ginsengisoli DSM 18659, a genome-scale metabolic model of Microbacterium ginsengisoli DSM 18659. It holds 3 reactions and 3 genes.
The model file names no subsystems; reactions are grouped by the subsystem or pathway that their identifiers have in BiGG, VMH, KEGG or MetaCyc, so a group may be only a fragment of its pathway.

- 2-C-methyl-D-erythritol 2,4-cyclodiphosphate + H+ + Ferredoxin (reduced form 4:2) → 1-hydroxy-2-methyl-2-(E)-butenyl 4-diphosphate + H2O + Ferredoxin (oxidized form 4:2) in the cytosol. 2C-methyl-D-erythritol 2,4 cyclodiphosphate dehydratase, encoded by ispG.
- FADH2 + H+ + 5,10-Methylenetetrahydrofolate → 5-Methyltetrahydrofolate + FAD in the cytosol. 5,10-methylenetetrahydrofolate reductase (FADH2) (EC 1.7.99.5), encoded by RR49_RS13060.
- D-4'-Phosphopantothenate + CTP + L-Cysteine → N-((R)-4-Phosphopantothenoyl)-L-cysteine + CDP + H+ + Phosphate in the cytosol. Phosphopantothenate-cysteine ligase (EC 6.3.2.5), encoded by coaBC.

Genes: ispG, RR49_RS13060, coaBC